Organism: Methylobacter tundripaludum. Proteins placed by automatic annotation (unreviewed entries).

Other members. Genes: B0F88_102359 (A0A2S6H7B0)

Pathway: glycogen metabolism (glycan biosynthesis) in Methylobacter tundripaludum.
